Secondary metabolism > phenolics > p-coumaroyl-CoA biosynthesis > p-coumarate:CoA ligase (4CL)
Chenopodium quinoa, MapMan bin assignment (MapMan store resource 546)

Identifier: 9.2.1.3
Parent bin: Secondary metabolism > phenolics > p-coumaroyl-CoA biosynthesis

Genes assigned to this bin (5):
- aur62040310-ra
- aur62002064-ra
- aur62033205-ra
- aur62028178-ra
- aur62044152-ra
